S-adenosyl-L-methionine biosynthesis in Salipaludibacillus keqinensis

Class: Amino-acid biosynthesis. Proteins placed by automatic annotation (unreviewed entries).

Sub-pathway: S-adenosyl-L-methionine from L-methionine
Step 1 of 1: methionine adenosyltransferase (EC 2.5.1.6). Genes: metK (CR194_11845, A0A323TG80)
  L-methionine + ATP + H2O = S-adenosyl-L-methionine + phosphate + diphosphate [RHEA:21080]
